Organism: Quercus lobata
Source: MapMan bin assignment (PLAZA 5.0)

Genes assigned to this bin (19):
QL03p065521, QL07p045433, QL06p035893, QL02p094274, QL04p050597, QL08p057127, QL05p007550, QL02p080721, QL07p022020, QL04p074587, QL03p065533, QL02p097890, LOC115988712, ADAP, QL06p040660, QL01p047841, QL06p038836, QL01p005330, QL07p000916

MapMan bin: RNA biosynthesis > transcriptional regulation > AP2/ERF  transcription factor superfamily > transcription factor (AP2)
Identifier: 15.5.7.3
Parent bin: RNA biosynthesis > transcriptional regulation > AP2/ERF  transcription factor superfamily
